Protoheme biosynthesis in Allomesorhizobium camelthorni

Class: Porphyrin-containing compound metabolism. Proteins placed by automatic annotation (unreviewed entries).

Sub-pathway: protoheme from protoporphyrin-IX
Step 1 of 1: protoporphyrin ferrochelatase (EC 4.98.1.1); coproporphyrin ferrochelatase (EC 4.99.1.9). Genes: hemH (G6N73_11325, A0A6G4WB02), hemH (G6N73_32540, A0A6G4WLJ8)
  heme b + 2 H(+) = protoporphyrin IX + Fe(2+) [RHEA:22584]
  Fe-coproporphyrin III + 2 H(+) = coproporphyrin III + Fe(2+) [RHEA:49572]
